CMP-3-deoxy-D-manno-octulosonate biosynthesis in Massilia timonae CCUG 45783

Class: Nucleotide-sugar biosynthesis. Proteins placed by automatic annotation (unreviewed entries).

Sub-pathway: CMP-3-deoxy-D-manno-octulosonate from 3-deoxy-D-manno-octulosonate and CTP
Step 1 of 1: 3-deoxy-manno-octulosonate cytidylyltransferase (EC 2.7.7.38). Genes: kdsB (HMPREF9710_03854, K9DCG8)
  3-deoxy-alpha-D-manno-oct-2-ulosonate + CTP = CMP-3-deoxy-beta-D-manno-octulosonate + diphosphate [RHEA:23448]
